Ectoine biosynthesis in Mycolicibacterium bacteremicum

Class: Amine and polyamine biosynthesis. Proteins placed by automatic annotation (unreviewed entries).

Sub-pathway: L-ectoine from L-aspartate 4-semialdehyde
Step 1 of 3: diaminobutyrate--2-oxoglutarate transaminase (EC 2.6.1.76). Genes: BST17_01305 (A0A1W9Z4S2)
  L-2,4-diaminobutanoate + 2-oxoglutarate = L-aspartate 4-semialdehyde + L-glutamate [RHEA:11160]
Step 3 of 3: ectoine synthase (EC 4.2.1.108). Genes: ectC (BST17_01310, A0A1W9Z460)
  (2S)-4-acetamido-2-aminobutanoate = L-ectoine + H2O [RHEA:17281]
